Organism: Zoysia japonica ssp. nagirizaki
Source: MapMan bin assignment (PLAZA 5.0)

Genes assigned to this bin (2):
- Zjn_sc00122.1.g00210.1.sm.mk
- Zjn_sc00050.1.g00490.1.cf.mkhc

MapMan bin: RNA biosynthesis > RNA polymerase II-dependent transcription > transcription co-activation > MEDIATOR complex > middle module > component MED4
Identifier: 15.3.4.4.2.1
Parent bin: RNA biosynthesis > RNA polymerase II-dependent transcription > transcription co-activation > MEDIATOR complex > middle module
